Membrane bioenergetics in Salimicrobium halophilum DSM 4771
Subsystem of EMBL GEMs Salimicrobium halophilum DSM 4771, a genome-scale metabolic model of Salimicrobium halophilum DSM 4771. It holds 3 reactions and 7 genes.
The model file names no subsystems; reactions are grouped by the subsystem or pathway that their identifiers have in BiGG, VMH, KEGG or MetaCyc, so a group may be only a fragment of its pathway.

reaction | equation | compartment | EC | gene rule | PMID
FMNRy: FMN reductase  NADPH dependent | FMN + H+ + NADPH => NADP+ + Flavin mononucleotide reduced | cytosol | - | WP_093192856.1 | -
CYTB_B3: Menauinol oxidase  72 protons | 4 H+ [cytosol] + 0.5 O2 [cytosol] + Menaquinol 7 [cytosol] => H2O [cytosol] + 4 H+ [extracellular space] + Menaquinone 7 [cytosol] | several | - | WP_093193707.1 and WP_093193708.1 and WP_093193709.1 and WP_093193710.1 | -
NADH4: NADH dehydrogenase  Menaquinone 7  no proton | H+ + NADH + Menaquinone 7 => NAD+ + Menaquinol 7 | cytosol | - | WP_093193847.1 or WP_093194308.1 | -

Genes: WP_093193707.1, WP_093193708.1, WP_093193709.1, WP_093193710.1, WP_093192856.1, WP_093193847.1, WP_093194308.1